Organism: Acidaminococcus intestini RyC-MR95. Proteins placed by automatic annotation (unreviewed entries).

Sub-pathway: S-adenosyl-L-methionine from L-methionine
Step 1 of 1: methionine adenosyltransferase (EC 2.5.1.6). Genes: metK (Acin_0346, G4Q8G1)
  L-methionine + ATP + H2O = S-adenosyl-L-methionine + phosphate + diphosphate [RHEA:21080]

Pathway: S-adenosyl-L-methionine biosynthesis (amino-acid biosynthesis) in Acidaminococcus intestini RyC-MR95.
